Molybdopterin biosynthesis in Fusarium subglutinans

Class: Cofactor biosynthesis. Proteins placed by automatic annotation (unreviewed entries).

Member: molybdopterin synthase (EC 2.8.1.12). Genes: cnxH (FSUBG_1224, A0A8H5V9C0)
  2 [molybdopterin-synthase sulfur-carrier protein]-C-terminal-Gly-aminoethanethioate + cyclic pyranopterin phosphate + H2O = molybdopterin + 2 [molybdopterin-synthase sulfur-carrier protein]-C-terminal Gly-Gly + 2 H(+) [RHEA:26333]
Member: molybdopterin molybdotransferase (EC 2.10.1.1); molybdopterin adenylyltransferase (EC 2.7.7.75). Genes: FSUBG_7151 (A0A8H5PVE7)
  adenylyl-molybdopterin + molybdate = Mo-molybdopterin + AMP + H(+) [RHEA:35047]
  molybdopterin + ATP + H(+) = adenylyl-molybdopterin + diphosphate [RHEA:31331]
Member: molybdopterin-synthase adenylyltransferase (EC 2.7.7.80); molybdopterin synthase sulfurtransferase (EC 2.8.1.11). Genes: uba4 (FSUBG_1804, A0A8H5QB78)
  [molybdopterin-synthase sulfur-carrier protein]-C-terminal Gly-Gly + ATP + H(+) = [molybdopterin-synthase sulfur-carrier protein]-C-terminal Gly-Gly-AMP + diphosphate [RHEA:43616]
  [molybdopterin-synthase sulfur-carrier protein]-C-terminal Gly-Gly-AMP + S-sulfanyl-L-cysteinyl-[cysteine desulfurase] + AH2 = [molybdopterin-synthase sulfur-carrier protein]-C-terminal-Gly-aminoethanethioate + L-cysteinyl-[cysteine desulfurase] + A + AMP + 2 H(+) [RHEA:48612]
Member: GTP 3',8-cyclase (EC 4.1.99.22). Genes: FSUBG_6979 (A0A8H5PW99)
  GTP + AH2 + S-adenosyl-L-methionine = (8S)-3',8-cyclo-7,8-dihydroguanosine 5'-triphosphate + 5'-deoxyadenosine + L-methionine + A + H(+) [RHEA:49576]
Member: cyclic pyranopterin monophosphate synthase (EC 4.6.1.17). Genes: FSUBG_6978 (A0A8H5PXN6)
  (8S)-3',8-cyclo-7,8-dihydroguanosine 5'-triphosphate = cyclic pyranopterin phosphate + diphosphate [RHEA:49580]
Other members. Genes: cnxG (FSUBG_7795, A0A8H5PTG3)
